# Zosma135g00380 targets (part 1 of 2)

Organism: Zostera marina
Source: PlantRegMap
Method: promoter scan with the factor's binding motif, no further support

Genes with the motif in their promoter (3472):
Zosma2g01730, Zosma56g01290, Zosma259g00050, Zosma169g00180, Zosma7g00800, Zosma277g00230, Zosma49g00230, Zosma207g00170, Zosma356g00010, Zosma45g00250, Zosma303g00190, Zosma12g00230, Zosma44g00810, Zosma249g00060, Zosma20g00640, Zosma75g00600, Zosma200g00280, Zosma30g00250, Zosma196g00420, Zosma1g03410, Zosma331g00160, Zosma120g00310, Zosma19g01340, Zosma198g00180, Zosma3g01210,
Zosma19g01330, Zosma47g00620, Zosma81g00760, Zosma122g00390, Zosma139g00400, Zosma26g00490, Zosma338g00080, Zosma89g00600, Zosma4g02080, Zosma30g00640, Zosma3g01630, Zosma374g00160, Zosma25g00210, Zosma116g00670, Zosma44g01020, Zosma16g01740, Zosma114g00670, Zosma1g03510, Zosma18g01120, Zosma193g00330, Zosma47g00680, Zosma246g00120, Zosma1g02420, Zosma623g00050, Zosma1g01500,
Zosma78g00860, Zosma116g00840, Zosma106g00230, Zosma103g00270, Zosma171g00350, Zosma148g00010, Zosma303g00020, Zosma57g00570, Zosma5g02340, Zosma9g00380, Zosma1g03770, Zosma272g00010, Zosma355g00050, Zosma2g00940, Zosma251g00230, Zosma114g00680, Zosma132g00530, Zosma9g00570, Zosma388g00060, Zosma1g01440, Zosma69g00280, Zosma56g01460, Zosma47g00200, Zosma9g01220, Zosma15g01690,
Zosma189g00530, Zosma92g00580, Zosma113g00060, Zosma88g00140, Zosma68g00800, Zosma71g00120, Zosma239g00080, Zosma1g01150, Zosma51g00440, Zosma121g00360, Zosma721g00020, Zosma41g00520, Zosma97g00760, Zosma40g00600, Zosma100g00140, Zosma120g00560, Zosma24g00010, Zosma246g00200, Zosma240g00060, Zosma215g00090, Zosma31g00270, Zosma140g00260, Zosma99g00180, Zosma92g00060, Zosma43g00430,
Zosma87g00390, Zosma63g00040, Zosma40g00220, Zosma113g00210, Zosma205g00340, Zosma84g00500, Zosma42g00370, Zosma223g00290, Zosma99g00640, Zosma153g00070, Zosma252g00190, Zosma46g00730, Zosma103g00500, Zosma252g00100, Zosma99g00100, Zosma91g00910, Zosma23g00480, Zosma120g00490, Zosma95g00390, Zosma50g00050, Zosma139g00260, Zosma162g00140, Zosma224g00220, Zosma21g00470, Zosma65g00550,
Zosma224g00210, Zosma57g00550, Zosma11g00540, Zosma65g00900, Zosma263g00110, Zosma55g00270, Zosma149g00220, Zosma9g00010, Zosma36g00250, Zosma52g00390, Zosma117g00860, Zosma72g00200, Zosma425g00100, Zosma6g01560, Zosma23g00290, Zosma3g00340, Zosma166g00700, Zosma48g00410, Zosma28g01160, Zosma161g00510, Zosma79g00090, Zosma289g00360, Zosma76g00080, Zosma178g00470, Zosma136g00330,
Zosma166g00750, Zosma45g00140, Zosma45g00290, Zosma47g00410, Zosma87g00120, Zosma27g00230, Zosma64g00870, Zosma25g00320, Zosma107g00180, Zosma34g00210, Zosma23g01380, Zosma383g00020, Zosma14g01060, Zosma310g00080, Zosma9g01470, Zosma299g00020, Zosma81g01240, Zosma132g00290, Zosma15g00860, Zosma15g00940, Zosma23g01260, Zosma25g01490, Zosma103g00190, Zosma23g00640, Zosma80g00420,
Zosma93g01030, Zosma10g01360, Zosma64g00830, Zosma28g01070, Zosma146g00030, Zosma122g00330, Zosma36g00100, Zosma16g00430, Zosma205g00020, Zosma59g00640, Zosma548g00070, Zosma43g00490, Zosma79g00110, Zosma248g00250, Zosma29g01530, Zosma96g00090, Zosma379g00150, Zosma30g00830, Zosma139g00220, Zosma65g00510, Zosma5g02970, Zosma199g00230, Zosma20g01150, Zosma323g00100, Zosma70g00320,
Zosma270g00180, Zosma17g00450, Zosma900g00010, Zosma151g00110, Zosma5g02040, Zosma49g00890, Zosma156g00290, Zosma17g00140, Zosma78g00650, Zosma2g00730, Zosma214g00130, Zosma47g00510, Zosma4g01740, Zosma2g02770, Zosma116g00360, Zosma112g00260, Zosma208g00380, Zosma21g00680, Zosma63g00010, Zosma97g00910, Zosma315g00070, Zosma4g00590, Zosma205g00130, Zosma253g00100, Zosma77g00910,
Zosma65g00840, Zosma53g00370, Zosma44g00350, Zosma35g00430, Zosma206g00120, Zosma80g00450, Zosma41g00570, Zosma166g00650, Zosma164g00070, Zosma53g00670, Zosma178g00370, Zosma41g01290, Zosma230g00170, Zosma33g00100, Zosma166g00160, Zosma15g00950, Zosma85g00060, Zosma89g01230, Zosma74g00420, Zosma10g01240, Zosma282g00130, Zosma94g00070, Zosma136g00320, Zosma159g00250, Zosma6g01290,
Zosma47g00720, Zosma179g00210, Zosma35g00460, Zosma20g00570, Zosma506g00060, Zosma2g02490, Zosma58g00990, Zosma29g01550, Zosma203g00250, Zosma11343g00010, Zosma340g00210, Zosma183g00180, Zosma103g00520, Zosma91g00830, Zosma1g01590, Zosma153g00290, Zosma99g00070, Zosma81g00680, Zosma11g00820, Zosma9g00450, Zosma41g01200, Zosma16g00540, Zosma52g01080, Zosma262g00040, Zosma607g00070,
Zosma42g00790, Zosma5g00850, Zosma177g00060, Zosma49g00690, Zosma41g00750, Zosma27g00510, Zosma231g00210, Zosma2g00160, Zosma249g00170, Zosma29g00430, Zosma6g00820, Zosma9g01620, Zosma17g00440, Zosma231g00070, Zosma47g00150, Zosma10g01750, Zosma76g00230, Zosma85g00160, Zosma38g00750, Zosma265g00120, Zosma44g00190, Zosma3g00500, Zosma298g00080, Zosma56g00670, Zosma133g00360,
Zosma375g00140, Zosma30g00850, Zosma114g00150, Zosma10g00380, Zosma267g00280, Zosma154g00060, Zosma111g00400, Zosma28g00320, Zosma58g00070, Zosma791g00010, Zosma7g01350, Zosma54g00700, Zosma59g00450, Zosma229g00120, Zosma251g00240, Zosma133g00550, Zosma36g00480, Zosma252g00080, Zosma37g00450, Zosma115g00180, Zosma40g00290, Zosma165g00340, Zosma78g00840, Zosma53g00310, Zosma393g00100,
Zosma175g00290, Zosma80g00310, Zosma97g00380, Zosma174g00370, Zosma15g01730, Zosma85g00790, Zosma202g00030, Zosma244g00130, Zosma205g00380, Zosma120g00050, Zosma146g00510, Zosma99g00170, Zosma8g00840, Zosma324g00020, Zosma44g01420, Zosma22g00600, Zosma117g00360, Zosma22g00410, Zosma5g02650, Zosma330g00240, Zosma87g00240, Zosma114g01050, Zosma349g00150, Zosma3g01900, Zosma146g00490,
Zosma44g00650, Zosma172g00480, Zosma56g00100, Zosma15g01520, Zosma161g00100, Zosma139g00210, Zosma95g00680, Zosma25g00380, Zosma23g01290, Zosma38g00440, Zosma27g00270, Zosma1g03570, Zosma30g00810, Zosma82g00780, Zosma26g01460, Zosma752g00030, Zosma395g00050, Zosma278g00230, Zosma82g00820, Zosma146g00020, Zosma10g01630, Zosma76g00910, Zosma6g00100, Zosma29g00140, Zosma150g00330,
Zosma223g00210, Zosma267g00160, Zosma3g00720, Zosma157g00270, Zosma31g00060, Zosma265g00190, Zosma9g00080, Zosma6g01360, Zosma6g01450, Zosma210g00090, Zosma4g01290, Zosma149g00060, Zosma156g00070, Zosma105g00720, Zosma75g00050, Zosma152g00150, Zosma70g00160, Zosma477g00150, Zosma288g00050, Zosma136g00270, Zosma199g00330, Zosma226g00080, Zosma203g00090, Zosma10g01280, Zosma39g00710,
Zosma116g00630, Zosma53g00730, Zosma290g00170, Zosma81g00670, Zosma122g00270, Zosma77g00580, Zosma1g03110, Zosma8g01870, Zosma113g00340, Zosma5g01320, Zosma72g00280, Zosma115g00240, Zosma4g01730, Zosma241g00230, Zosma593g00030, Zosma37g00350, Zosma103g00630, Zosma120g00020, Zosma9g01580, Zosma288g00280, Zosma230g00060, Zosma165g00130, Zosma56g01410, Zosma289g00210, Zosma103g00560,
Zosma44g00530, Zosma5g01300, Zosma345g00110, Zosma401g00060, Zosma9g01320, Zosma35g00510, Zosma226g00290, Zosma133g00500, Zosma88g00570, Zosma74g00580, Zosma44g00550, Zosma26g00360, Zosma3g01770, Zosma110g00350, Zosma83g00440, Zosma310g00180, Zosma221g00050, Zosma87g00970, Zosma1g01570, Zosma280g00040, Zosma55g00150, Zosma69g00150, Zosma107g00550, Zosma721g00050, Zosma38g00090,
Zosma2g02200, Zosma56g01400, Zosma1g02280, Zosma209g00050, Zosma205g00310, Zosma47g00170, Zosma21g00500, Zosma125g00560, Zosma185g00200, Zosma19g00190, Zosma78g00190, Zosma76g01020, Zosma20g01430, Zosma15g00480, Zosma72g00760, Zosma6g02190, Zosma14g01080, Zosma426g00030, Zosma7g01290, Zosma45g00010, Zosma681g00010, Zosma122g00710, Zosma4g00200, Zosma366g00020, Zosma10g00450,
Zosma398g00030, Zosma19g00160, Zosma82g00880, Zosma186g00140, Zosma15g00710, Zosma200g00140, Zosma3g00730, Zosma20g00180, Zosma3g00840, Zosma76g00810, Zosma116g00790, Zosma239g00060, Zosma294g00240, Zosma338g00100, Zosma96g00230, Zosma118g00120, Zosma19g01020, Zosma28g00410, Zosma14g00290, Zosma182g00430, Zosma60g00470, Zosma207g00070, Zosma58g00250, Zosma158g00290, Zosma169g00360,
Zosma229g00050, Zosma49g00800, Zosma89g00500, Zosma116g00370, Zosma138g00180, Zosma32g00860, Zosma9g00670, Zosma85g00980, Zosma552g00090, Zosma13g01110, Zosma155g00330, Zosma15g00160, Zosma76g00990, Zosma6g01990, Zosma129g00160, Zosma8g00130, Zosma459g00010, Zosma28g00200, Zosma11g00110, Zosma117g00340, Zosma217g00270, Zosma44g00170, Zosma49g00020, Zosma122g00110, Zosma95g00140,
Zosma72g00130, Zosma15g00980, Zosma18g00940, Zosma107g00190, Zosma14g01730, Zosma78g00100, Zosma91g00780, Zosma239g00200, Zosma225g00110, Zosma49g00280, Zosma67g00030, Zosma8g00710, Zosma73g00050, Zosma17g00460, Zosma140g00120, Zosma96g00490, Zosma56g00480, Zosma177g00450, Zosma38g00040, Zosma15g00830, Zosma129g00140, Zosma224g00290, Zosma97g00320, Zosma252g00260, Zosma94g00170,
Zosma185g00580, Zosma39g00170, Zosma159g00490, Zosma252g00130, Zosma147g00110, Zosma69g00420, Zosma5g01440, Zosma55g00020, Zosma97g00420, Zosma64g00330, Zosma104g00190, Zosma778g00030, Zosma7g01610, Zosma6g00670, Zosma223g00320, Zosma37g00730, Zosma313g00150, Zosma73g00100, Zosma114g00600, Zosma4g00180, Zosma67g00320, Zosma269g00120, Zosma58g00980, Zosma77g00890, Zosma189g00330,
Zosma7g01780, Zosma3142g00010, Zosma78g00870, Zosma6g00220, Zosma97g00340, Zosma220g00120, Zosma655g00010, Zosma11g00790, Zosma68g00220, Zosma89g00870, Zosma24g00500, Zosma287g00060, Zosma77g00010, Zosma24g01380, Zosma72g00160, Zosma320g00130, Zosma27g00160, Zosma125g00690, Zosma66g00230, Zosma93g00930, Zosma388g00120, Zosma181g00430, Zosma2g03370, Zosma181g00030, Zosma23g01040,
Zosma22g00820, Zosma51g00320, Zosma15g00350, Zosma147g00380, Zosma89g00130, Zosma40g00270, Zosma199g00150, Zosma350g00100, Zosma121g00140, Zosma43g00140, Zosma4g01070, Zosma14g00780, Zosma9g00220, Zosma16g01080, Zosma228g00130, Zosma5729g00010, Zosma159g00370, Zosma11g00360, Zosma250g00040, Zosma80g00160, Zosma58g00740, Zosma390g00040, Zosma239g00070, Zosma208g00190, Zosma38g01110,
Zosma109g00040, Zosma223g00250, Zosma79g00340, Zosma243g00130, Zosma125g00170, Zosma11g00280, Zosma164g00120, Zosma66g00120, Zosma72g00480, Zosma133g00020, Zosma114g00520, Zosma181g00360, Zosma289g00090, Zosma1g00960, Zosma265g00110, Zosma107g00080, Zosma38g00610, Zosma33g00310, Zosma164g00380, Zosma178g00190, Zosma103g00720, Zosma56g01270, Zosma18g00050, Zosma375g00150, Zosma5g01600,
Zosma14g00720, Zosma155g00460, Zosma47g00500, Zosma519g00010, Zosma3g00260, Zosma5g02590, Zosma278g00030, Zosma70g00060, Zosma66g00210, Zosma221g00360, Zosma69g00060, Zosma87g00510, Zosma120g00080, Zosma213g00130, Zosma5g01920, Zosma99g00850, Zosma88g00310, Zosma37g00830, Zosma235g00240, Zosma99g00410, Zosma50g00190, Zosma248g00100, Zosma408g00060, Zosma9g01670, Zosma16g01750,
Zosma10g01210, Zosma553g00010, Zosma56g00710, Zosma17g00690, Zosma288g00170, Zosma623g00040, Zosma1g03400, Zosma317g00220, Zosma249g00150, Zosma182g00480, Zosma124g00370, Zosma91g00900, Zosma181g00370, Zosma28g00600, Zosma163g00100, Zosma324g00080, Zosma98g00190, Zosma486g00110, Zosma11g00140, Zosma59g00170, Zosma79g00290, Zosma9g00650, Zosma55g00750, Zosma99g00370, Zosma235g00060,
Zosma508g00050, Zosma122g00380, Zosma49g00430, Zosma27g00480, Zosma14g01190, Zosma7g01560, Zosma40g00180, Zosma7g00780, Zosma85g00390, Zosma271g00250, Zosma222g00230, Zosma116g00250, Zosma753g00010, Zosma264g00120, Zosma60g00640, Zosma79g00100, Zosma230g00070, Zosma83g00070, Zosma93g00390, Zosma34g00200, Zosma81g00240, Zosma186g00090, Zosma1g03240, Zosma10g01610, Zosma75g00450,
Zosma221g00120, Zosma156g00140, Zosma100g00280, Zosma141g00300, Zosma5g01310, Zosma137g00510, Zosma18g00100, Zosma22g00920, Zosma192g00160, Zosma203g00230, Zosma4g00990, Zosma268g00070, Zosma265g00160, Zosma151g00020, Zosma193g00240, Zosma32g00370, Zosma1720g00010, Zosma89g00630, Zosma69g00880, Zosma58g00190, Zosma77g00930, Zosma114g00060, Zosma56g00280, Zosma17g00240, Zosma21g00820,
Zosma39g00140, Zosma151g00010, Zosma24g01290, Zosma95g00400, Zosma91g00770, Zosma63g00340, Zosma99g00890, Zosma114g00950, Zosma970g00020, Zosma255g00020, Zosma69g00560, Zosma141g00350, Zosma173g00190, Zosma20g00520, Zosma33g00980, Zosma5g00490, Zosma165g00250, Zosma57g00400, Zosma42g00120, Zosma181g00470, Zosma55g00260, Zosma114g00110, Zosma220g00210, Zosma108g00400, Zosma223g00100,
Zosma107g00060, Zosma116g00340, Zosma91g00880, Zosma30g01000, Zosma3g01110, Zosma413g00030, Zosma3g00900, Zosma2g03430, Zosma89g00480, Zosma216g00280, Zosma59g00040, Zosma33g00300, Zosma2g00720, Zosma388g00020, Zosma74g00450, Zosma25g01110, Zosma49g00450, Zosma33g01060, Zosma194g00070, Zosma37g00360, Zosma415g00050, Zosma77g00390, Zosma118g00060, Zosma323g00180, Zosma133g00130,
Zosma279g00140, Zosma215g00400, Zosma252g00160, Zosma1g02040, Zosma24g00640, Zosma42g00440, Zosma3g00360, Zosma226g00250, Zosma34g01270, Zosma26g00960, Zosma31g01070, Zosma52g00240, Zosma20g00130, Zosma59g00740, Zosma39g00480, Zosma332g00020, Zosma32g00750, Zosma93g00490, Zosma248g00390, Zosma46g00520, Zosma10g00190, Zosma112g00340, Zosma97g00150, Zosma89g01000, Zosma7g00280,
Zosma36g00500, Zosma34g00150, Zosma5g02760, Zosma184g00150, Zosma202g00380, Zosma122g00900, Zosma265g00170, Zosma110g00150, Zosma70g00750, Zosma42g00540, Zosma3g01010, Zosma171g00060, Zosma162g00690, Zosma161g00850, Zosma137g00170, Zosma2g01600, Zosma63g00520, Zosma50g00410, Zosma26g01540, Zosma408g00070, Zosma107g00660, Zosma10g00970, Zosma22g00160, Zosma292g00250, Zosma176g00310,
Zosma69g00440, Zosma78g00640, Zosma103g00810, Zosma97g00890, Zosma112g00420, Zosma56g01350, Zosma4g00790, Zosma138g00210, Zosma226g00240, Zosma1g00880, Zosma44g01300, Zosma5g01490, Zosma89g00730, Zosma9g00550, Zosma26g01450, Zosma258g00030, Zosma104g00120, Zosma26g00800, Zosma33g00080, Zosma189g00320, Zosma8g01040, Zosma225g00140, Zosma65g00460, Zosma43g00170, Zosma38g01090,
Zosma135g00460, Zosma78g00570, Zosma26g00900, Zosma393g00090, Zosma224g00180, Zosma2g01180, Zosma86g00180, Zosma83g00160, Zosma85g00570, Zosma20g01120, Zosma57g00150, Zosma10g00510, Zosma30g00420, Zosma2603g00010, Zosma29g00220, Zosma5g01210, Zosma452g00040, Zosma202g00510, Zosma105g00700, Zosma163g00250, Zosma123g00530, Zosma133g00450, Zosma222g00010, Zosma89g01200, Zosma80g00290,
Zosma133g00330, Zosma86g00330, Zosma91g00160, Zosma35g00370, Zosma2g00170, Zosma1g00900, Zosma71g00250, Zosma166g00110, Zosma2583g00010, Zosma2g03500, Zosma48g00120, Zosma44g00160, Zosma217g00250, Zosma46g00070, Zosma146g00840, Zosma15g00520, Zosma184g00070, Zosma35g00750, Zosma140g00180, Zosma110g00250, Zosma54g00520, Zosma193g00540, Zosma251g00190, Zosma34g00350, Zosma31g00260,
Zosma137g00370, Zosma99g00390, Zosma208g00220, Zosma183g00040, Zosma240g00160, Zosma48g00720, Zosma9g01540, Zosma350g00040, Zosma75g00690, Zosma93g00980, Zosma231g00060, Zosma15g00360, Zosma4g01900, Zosma215g00240, Zosma72g00660, Zosma64g00500, Zosma15g01450, Zosma42g00760, Zosma5g01540, Zosma106g00290, Zosma320g00090, Zosma1g03860, Zosma156g00190, Zosma135g00310, Zosma135g00520,
Zosma10g00030, Zosma169g00290, Zosma15g00870, Zosma262g00100, Zosma42g00220, Zosma4g00860, Zosma289g00180, Zosma16g01530, Zosma23g01020, Zosma33g00410, Zosma124g00110, Zosma548g00060, Zosma95g00600, Zosma6g00200, Zosma11g00050, Zosma16g00030, Zosma2g03440, Zosma9g01550, Zosma171g00150, Zosma208g00310, Zosma29g01420, Zosma373g00200, Zosma37g00470, Zosma40g00540, Zosma258g00130,
Zosma207g00010, Zosma1g02680, Zosma123g00310, Zosma41g00600, Zosma345g00220, Zosma259g00110, Zosma68g00430, Zosma148g00250, Zosma106g00450, Zosma26g00660, Zosma94g00140, Zosma44g00780, Zosma136g00280, Zosma148g00040, Zosma84g00300, Zosma305g00160, Zosma20g00090, Zosma156g00460, Zosma101g00200, Zosma7g00730, Zosma85g00590, Zosma34g01180, Zosma41g00080, Zosma96g00180, Zosma342g00070,
Zosma267g00040, Zosma162g00150, Zosma26g00150, Zosma223g00020, Zosma278g00140, Zosma52g00110, Zosma25g01270, Zosma249g00140, Zosma2g01840, Zosma18g00910, Zosma8g00480, Zosma106g00160, Zosma7g00490, Zosma209g00390, Zosma293g00060, Zosma129g00340, Zosma203g00180, Zosma2g01340, Zosma294g00230, Zosma28g01040, Zosma2g02730, Zosma171g00090, Zosma249g00020, Zosma159g00350, Zosma256g00030,
Zosma10g00410, Zosma20g01140, Zosma76g00710, Zosma166g00330, Zosma17g01100, Zosma15g01680, Zosma17g00780, Zosma20g01130, Zosma63g00250, Zosma93g00220, Zosma38g00070, Zosma120g00460, Zosma103g00170, Zosma3g00040, Zosma28g00290, Zosma8g00080, Zosma39g00650, Zosma103g00410, Zosma2g03000, Zosma349g00110, Zosma99g00530, Zosma136g00140, Zosma14g00370, Zosma2g02590, Zosma261g00020,
Zosma196g00460, Zosma214g00350, Zosma137g00480, Zosma106g00530, Zosma122g00850, Zosma48g00540, Zosma96g00480, Zosma16g00680, Zosma117g00220, Zosma167g00160, Zosma46g00150, Zosma22g00580, Zosma122g00420, Zosma239g00190, Zosma27g01330, Zosma25g01620, Zosma171g00520, Zosma49g00600, Zosma70g00140, Zosma147g00230, Zosma22g00970, Zosma16g01480, Zosma170g00450, Zosma148g00170, Zosma160g00110,
Zosma1g02990, Zosma557g00020, Zosma5g02390, Zosma85g01120, Zosma2g02120, Zosma107g00450, Zosma78g00290, Zosma69g00530, Zosma146g00500, Zosma402g00010, Zosma45g00060, Zosma107g00210, Zosma59g00010, Zosma1077g00030, Zosma78g00580, Zosma15g01180, Zosma179g00040, Zosma75g00290, Zosma202g00360, Zosma317g00300, Zosma18g00660, Zosma66g00330, Zosma49g00770, Zosma207g00220, Zosma155g00190,
Zosma20g00940, Zosma324g00260, Zosma2g01690, Zosma3g00270, Zosma34g00660, Zosma196g00210, Zosma39g00250, Zosma75g00740, Zosma77g00070, Zosma185g00020, Zosma10g00140, Zosma29g00130, Zosma85g00310, Zosma185g00430, Zosma19g01250, Zosma76g00760, Zosma2g02100, Zosma106g00580, Zosma96g00080, Zosma80g00040, Zosma110g00040, Zosma13g00160, Zosma41g00820, Zosma3g00810, Zosma114g00690,
Zosma27g00260, Zosma1g03550, Zosma5g02800, Zosma81g00850, Zosma4g01150, Zosma66g00790, Zosma264g00060, Zosma94g00530, Zosma146g00530, Zosma193g00180, Zosma116g00560, Zosma570g00010, Zosma33g00710, Zosma56g01200, Zosma37g01180, Zosma52g01370, Zosma15g01340, Zosma7g01850, Zosma26g00450, Zosma25g00770, Zosma27g01400, Zosma484g00020, Zosma16g00770, Zosma90g00170, Zosma78g00770,
Zosma57g00210, Zosma44g00890, Zosma15g00090, Zosma214g00020, Zosma74g01220, Zosma6g00570, Zosma171g00510, Zosma159g00480, Zosma20g00250, Zosma44g00640, Zosma66g00080, Zosma133g00640, Zosma82g00060, Zosma223g00200, Zosma170g00440, Zosma14g01250, Zosma85g00780, Zosma13g01100, Zosma2g03230, Zosma2g01970, Zosma5g02350, Zosma166g00490, Zosma194g00110, Zosma94g00180, Zosma91g00350,
Zosma208g00410, Zosma41g00910, Zosma106g00020, Zosma13g00780, Zosma339g00140, Zosma52g00180, Zosma213g00140, Zosma68g00520, Zosma2082g00030, Zosma29g00170, Zosma58g00340, Zosma50g00220, Zosma317g00060, Zosma26g00700, Zosma307g00010, Zosma42g00700, Zosma34g00960, Zosma303g00040, Zosma246g00080, Zosma4g01470, Zosma55g00280, Zosma51g00400, Zosma5g02240, Zosma342g00100, Zosma590g00010,
Zosma323g00080, Zosma161g00330, Zosma21g00380, Zosma21g00920, Zosma8g00200, Zosma20g00740, Zosma115g00090, Zosma1g01410, Zosma63g00440, Zosma56g00020, Zosma41g01130, Zosma137g00320, Zosma53g01050, Zosma44g00430, Zosma381g00070, Zosma271g00260, Zosma181g00060, Zosma36g00860, Zosma13g00610, Zosma7g01380, Zosma112g00130, Zosma150g00380, Zosma330g00200, Zosma2g00950, Zosma44g01230,
Zosma1g01540, Zosma132g00190, Zosma2g01210, Zosma18g00430, Zosma140g00100, Zosma418g00020, Zosma87g00140, Zosma95g00560, Zosma2g03390, Zosma15g01020, Zosma90g00290, Zosma221g00350, Zosma72g00510, Zosma94g00030, Zosma50g00290, Zosma194g00060, Zosma162g00430, Zosma381g00130, Zosma209g00340, Zosma340g00180, Zosma67g00600, Zosma103g00160, Zosma93g00990, Zosma89g00040, Zosma194g00230,
Zosma322g00040, Zosma114g00260, Zosma203g00330, Zosma2g03330, Zosma440g00040, Zosma18g00620, Zosma6g01510, Zosma9g00090, Zosma55g00390, Zosma28g00260, Zosma545g00040, Zosma26g01140, Zosma196g00530, Zosma185g00010, Zosma43g00610, Zosma1g01040, Zosma141g00210, Zosma6g00900, Zosma88g00660, Zosma93g00160, Zosma99g00960, Zosma30g01330, Zosma179g00240, Zosma189g00540, Zosma27g01200,
Zosma122g00880, Zosma313g00120, Zosma272g00060, Zosma53g00090, Zosma176g00120, Zosma28g00360, Zosma193g00370, Zosma211g00020, Zosma66g00220, Zosma63g00290, Zosma180g00230, Zosma89g01130, Zosma90g00200, Zosma13g00680, Zosma52g00990, Zosma21g01030, Zosma66g00430, Zosma11g01270, Zosma238g00070, Zosma5g02140, Zosma139g00180, Zosma81g01060, Zosma92g00720, Zosma66g00160, Zosma202g00470,
Zosma330g00150, Zosma159g00120, Zosma345g00210, Zosma237g00240, Zosma70g00550, Zosma122g00510, Zosma33g00490, Zosma292g00160, Zosma267g00370, Zosma12g00260, Zosma19g00300, Zosma91g00270, Zosma8g00280, Zosma59g00220, Zosma7g01030, Zosma40g00250, Zosma27g00360, Zosma26g00460, Zosma72g00460, Zosma62g00060, Zosma166g00130, Zosma267g00250, Zosma29g00600, Zosma9g01480, Zosma109g00370,
Zosma74g00810, Zosma41g00710, Zosma16g00490, Zosma74g00050, Zosma52g00090, Zosma5g02840, Zosma81g00430, Zosma42g00770, Zosma125g00570, Zosma62g00050, Zosma74g00820, Zosma410g00110, Zosma508g00020, Zosma99g00050, Zosma31g00070, Zosma185g00380, Zosma7g01890, Zosma75g00680, Zosma22g01410, Zosma188g00250, Zosma66g00870, Zosma196g00030, Zosma87g00220, Zosma120g00150, Zosma248g00220,
Zosma189g00150, Zosma248g00310, Zosma243g00040, Zosma367g00020, Zosma123g00540, Zosma11g00410, Zosma71g00460, Zosma32g00420, Zosma69g01020, Zosma77g00480, Zosma58g00970, Zosma6g01170, Zosma230g00390, Zosma20g00210, Zosma179g00150, Zosma265g00210, Zosma54g01000, Zosma251g00110, Zosma27g00970, Zosma36g00490, Zosma7g01690, Zosma142g00240, Zosma40g00590, Zosma53g00980, Zosma88g00150,
Zosma58g00080, Zosma161g00370, Zosma19g00400, Zosma250g00090, Zosma89g00790, Zosma9g00110, Zosma169g00150, Zosma129g00230, Zosma193g00290, Zosma3g00910, Zosma345g00050, Zosma32g00210, Zosma112g00610, Zosma41g00100, Zosma342g00090, Zosma71g00170, Zosma44g00980, Zosma230g00240, Zosma65g00820, Zosma30g00400, Zosma24g01430, Zosma57g00100, Zosma125g00220, Zosma2g02060, Zosma397g00140,
Zosma106g00760, Zosma194g00210, Zosma2g00330, Zosma176g00180, Zosma418g00140, Zosma19g00820, Zosma4g02240, Zosma139g00300, Zosma222g00200, Zosma39g00500, Zosma13g01240, Zosma78g00920, Zosma120g00190, Zosma40g00640, Zosma206g00150, Zosma60g00530, Zosma19g01270, Zosma222g00330, Zosma31g00200, Zosma383g00060, Zosma12g00780, Zosma41g00430, Zosma189g00510, Zosma13g00660, Zosma49g00780,
Zosma97g00820, Zosma699g00020, Zosma567g00020, Zosma214g00200, Zosma107g00230, Zosma93g00430, Zosma30g00680, Zosma2g00110, Zosma132g00470, Zosma623g00070, Zosma46g00280, Zosma240g00020, Zosma4g02190, Zosma8g00630, Zosma93g00010, Zosma101g00350, Zosma189g00580, Zosma159g00390, Zosma398g00020, Zosma271g00080, Zosma186g00210, Zosma166g00680, Zosma42g01310, Zosma62g00180, Zosma339g00160,
Zosma75g00180, Zosma7g00770, Zosma230g00330, Zosma20g01440, Zosma81g00720, Zosma183g00420, Zosma89g01040, Zosma42g00430, Zosma223g00510, Zosma85g00620, Zosma1g00620, Zosma83g00420, Zosma1g03710, Zosma47g00530, Zosma189g00230, Zosma23g00850, Zosma26g01290, Zosma6g01180, Zosma13g00870, Zosma97g00310, Zosma89g00590, Zosma13g00820, Zosma389g00150, Zosma44g00420, Zosma85g00380,
Zosma172g00320, Zosma1g02310, Zosma188g00210, Zosma283g00170, Zosma25g01650, Zosma6g00290, Zosma89g00720, Zosma161g00790, Zosma25g01560, Zosma28g00970, Zosma15g01710, Zosma21g00540, Zosma50g00840, Zosma77g00570, Zosma49g00790, Zosma52g01020, Zosma14g01050, Zosma16g00760, Zosma558g00050, Zosma24g00520, Zosma46g00670, Zosma408g00170, Zosma74g01250, Zosma12g00430, Zosma6g00770,
Zosma1552g00010, Zosma99g00060, Zosma81g00880, Zosma34g00900, Zosma16g01180, Zosma41g01250, Zosma144g00310, Zosma32g00490, Zosma27g01310, Zosma18g01210, Zosma10g00590, Zosma205g00420, Zosma112g00540, Zosma104g00110, Zosma25g00570, Zosma15g01700, Zosma101g00460, Zosma78g00280, Zosma222g00220, Zosma1g01250, Zosma107g00370, Zosma440g00030, Zosma113g00570, Zosma286g00080, Zosma49g00680,
Zosma43g00930, Zosma16g00360, Zosma91g00840, Zosma112g00620, Zosma46g00430, Zosma215g00410, Zosma141g00120, Zosma3g01480, Zosma355g00030, Zosma307g00190, Zosma11g00640, Zosma8g00470, Zosma12g00130, Zosma254g00040, Zosma351g00180, Zosma15g00150, Zosma246g00090, Zosma57g00330, Zosma37g00260, Zosma121g00390, Zosma21g00830, Zosma270g00020, Zosma34g00530, Zosma42g00140, Zosma5g01780,
Zosma46g00500, Zosma31g00860, Zosma5g00630, Zosma4g01930, Zosma50g00300, Zosma165g00360, Zosma86g00660, Zosma237g00330, Zosma65g00210, Zosma109g00390, Zosma261g00050, Zosma10g00530, Zosma269g00160, Zosma107g00680, Zosma133g00110, Zosma34g00020, Zosma65g00850, Zosma318g00100, Zosma89g01050, Zosma114g00790, Zosma18g00500, Zosma554g00010, Zosma128g00050, Zosma117g00630, Zosma196g00150,
Zosma7g00570, Zosma418g00010, Zosma283g00210, Zosma1g00850, Zosma18g00790, Zosma175g00100, Zosma211g00010, Zosma11g00760, Zosma21g01170, Zosma1g03040, Zosma594g00010, Zosma381g00040, Zosma126g00200, Zosma133g00180, Zosma161g00460, Zosma100g00330, Zosma20g00380, Zosma16g00850, Zosma34g00680, Zosma203g00200, Zosma4g00310, Zosma325g00010, Zosma3145g00010, Zosma538g00010, Zosma730g00010,
Zosma46g00610, Zosma122g00700, Zosma106g00330, Zosma50g00820, Zosma210g00080, Zosma95g00330, Zosma361g00040, Zosma44g01040, Zosma54g00640, Zosma112g00190, Zosma7g00240, Zosma187g00190, Zosma8g01630, Zosma47g00140, Zosma3g01000, Zosma31g01430, Zosma22g00100, Zosma397g00070, Zosma9g00810, Zosma31g00330, Zosma42g00840, Zosma225g00080, Zosma85g01300, Zosma68g00790, Zosma95g00490,
Zosma34g00700, Zosma782g00020, Zosma148g00200, Zosma58g00260, Zosma400g00030, Zosma164g00280, Zosma409g00080, Zosma305g00140, Zosma8g01310, Zosma65g00200, Zosma72g00290, Zosma77g00080, Zosma28g00930, Zosma10g01590, Zosma339g00040, Zosma17g01150, Zosma23g00560, Zosma84g00180, Zosma209g00060, Zosma28g01140, Zosma395g00020, Zosma3g00660, Zosma69g00400, Zosma99g00340, Zosma74g01200,
Zosma49g00420, Zosma152g00070, Zosma2424g00020, Zosma103g00060, Zosma98g00360, Zosma29g00240, Zosma132g00490, Zosma200g00310, Zosma179g00190, Zosma68g00820, Zosma166g00720, Zosma251g00020, Zosma56g01020, Zosma25g00620, Zosma4g00440, Zosma207g00110, Zosma54g00650, Zosma105g00290, Zosma112g00530, Zosma194g00160, Zosma36g00570, Zosma156g00330, Zosma121g00550, Zosma393g00170, Zosma107g00400,
Zosma30g00690, Zosma38g00180, Zosma45g00040, Zosma112g00200, Zosma146g00270, Zosma28g00180, Zosma67g00550, Zosma1g02190, Zosma103g00220, Zosma41g00040, Zosma38g01040, Zosma8g00150, Zosma34g01230, Zosma23g01210, Zosma86g00360, Zosma132g00220, Zosma23g01310, Zosma180g00190, Zosma2g00410, Zosma86g00410, Zosma6g02120, Zosma379g00040, Zosma58g00590, Zosma2g01240, Zosma3g01100,
Zosma86g00150, Zosma241g00290, Zosma222g00080, Zosma2g01680, Zosma150g00140, Zosma66g00450, Zosma31g00280, Zosma1g03300, Zosma101g00050, Zosma18g00580, Zosma2g03340, Zosma49g00630, Zosma137g00070, Zosma44g00330, Zosma159g00170, Zosma37g00750, Zosma3g01250, Zosma289g00060, Zosma222g00190, Zosma63g00370, Zosma262g00120, Zosma55g00290, Zosma41g00290, Zosma104g00160, Zosma155g00510,
Zosma128g00350, Zosma114g00080, Zosma521g00010, Zosma288g00310, Zosma114g00550, Zosma5714g00010, Zosma95g00100, Zosma69g00750, Zosma50g00180, Zosma104g00010, Zosma29g00590, Zosma65g00910, Zosma5g01240, Zosma29g00960, Zosma143g00050, Zosma75g00480, Zosma9g01010, Zosma75g00660, Zosma586g00020, Zosma81g00220, Zosma238g00050, Zosma32g00300, Zosma18g00760, Zosma147g00320, Zosma27g00810
